# D-Amino acid metabolism - Terrirhizobium terrae
KEGG pathway asit00470
Organism: Terrirhizobium terrae (Prokaryotes > Bacteria > Alphaproteobacteria > Terrirhizobium)
Projected from a reference pathway through KEGG orthologs, so not all of it need apply to this organism.
Class: Metabolism > Metabolism of other amino acids

[Reactions]
D-Ornithine <=> 5-Amino-2-oxopentanoic acid. D-Ornithine + 2-Oxo acid <=> 5-Amino-2-oxopentanoic acid + D-Amino acid (R02459, EC 2.6.1.21). Catalysed by D-alanine transaminase: N7E02_26965.
D-Arginine <=> 5-Guanidino-2-oxopentanoate. D-Arginine + 2-Oxo acid <=> 5-Guanidino-2-oxopentanoate + D-Amino acid (R02924, EC 2.6.1.21). Catalysed by D-alanine transaminase: N7E02_26965.
L-Alanine <=> D-Alanine (R00401, EC 5.1.1.1). Catalysed by alanine racemase: alr (N7E02_22455).
D-Alanine <=> Pyruvate. D-Alanine + 2-Oxoglutarate <=> Pyruvate + D-Glutamate (R01148, EC 2.6.1.21). Catalysed by D-alanine transaminase: N7E02_26965.
D-Alanine => D-Alanyl-D-alanine. ATP + 2 D-Alanine <=> ADP + Orthophosphate + D-Alanyl-D-alanine (R01150, EC 6.3.2.4). Catalysed by D-alanine-D-alanine ligase: N7E02_27570.
D-Alanine <=> Pyruvate. D-Amino acid + Pyruvate <=> 2-Oxo acid + D-Alanine (R01344, EC 2.6.1.21). Catalysed by D-alanine transaminase: N7E02_26965.
D-Glutamine => D-Glutamate. D-Glutamine + H2O <=> D-Glutamate + Ammonia (R01579, EC 3.5.1.2). Catalysed by glutaminase: N7E02_15960; phosphoribosylformylglycinamidine synthase subunit PurQ / glutaminase: purQ (N7E02_26290).
L-Glutamate <=> D-Glutamate (R00260, EC 5.1.1.3). Catalysed by glutamate racemase: murI (N7E02_24670).
D-Phenylalanine => Phenylpyruvate. D-Phenylalanine + H2O + Quinone <=> Phenylpyruvate + Ammonia + Hydroquinone (R01374, EC 1.4.5.1). Catalysed by D-amino-acid dehydrogenase: N7E02_00995.
D-Phenylalanine <=> Phenylpyruvate. D-Phenylalanine + 2-Oxoglutarate <=> Phenylpyruvate + D-Glutamate (R01582, EC 2.6.1.21). Catalysed by D-alanine transaminase: N7E02_26965.
LL-2,6-Diaminoheptanedioate <=> meso-2,6-Diaminoheptanedioate (R02735, EC 5.1.1.7). Catalysed by diaminopimelate epimerase: dapF (N7E02_13325).
meso-2,6-Diaminoheptanedioate => L-Lysine. meso-2,6-Diaminoheptanedioate <=> L-Lysine + CO2 (R00451, EC 4.1.1.20). Catalysed by diaminopimelate decarboxylase: lysA (N7E02_12555).
D-Lysine => 6-Amino-2-oxohexanoate. D-Lysine + 2-Oxo acid <=> 6-Amino-2-oxohexanoate + D-Amino acid (R02851, EC 2.6.1.21). Catalysed by D-alanine transaminase: N7E02_26965.
